Organism: Utricularia gibba
Source: MapMan bin assignment (PLAZA 5.0)

Genes assigned to this bin (3):
- unitig_52.g17455
- unitig_37.g12932
- unitig_62.g23599

MapMan bin: Lipid metabolism > lipid degradation > phospholipase activities > phospholipase D activities > phospholipase D (PLD-alpha)
Identifier: 5.7.2.4.1
Parent bin: Lipid metabolism > lipid degradation > phospholipase activities > phospholipase D activities
